Clusters of the STRING functional association network
Organism: Trypanosoma theileri
Each line gives the genes, then the name.

TM35_000421820, TM35_000292340, TM35_000251900, TM35_000132090, TM35_000053800 -> Solute:cation antiporter activity
TM35_002131000, TM35_001431000, TM35_000591070, TM35_000591110, TM35_000431930, TM35_000491050, TM35_000431960, TM35_000401590, TM35_000411960, TM35_000371690, TM35_000341750, TM35_000331280, TM35_000321970, TM35_000261440, TM35_000271680, TM35_000232660, TM35_000222030, TM35_000182110, TM35_000201180, TM35_000171380, TM35_000172460, TM35_000161220, TM35_000161230, TM35_000161190, TM35_000162590, TM35_000152050, TM35_000171620, TM35_000142720, TM35_000132780, TM35_000132820, TM35_000122460, TM35_000132740, TM35_000111170, TM35_000091660, TM35_000092120, TM35_000082750, TM35_000092790, TM35_000062500, TM35_000054180, TM35_000053570, TM35_000052450, TM35_000053150, TM35_000031250, TM35_000021020, TM35_000023970, TM35_000024570, TM35_000012850, TM35_000012720, TM35_000013850, TM35_000014650, TM35_000011050, TM35_000014760, TM35_000016770 -> ABC transporters, and Transition metal ion transport
TM35_002131000, TM35_001431000, TM35_000591070, TM35_000591110, TM35_000431960, TM35_000401590, TM35_000371690, TM35_000341750, TM35_000321970, TM35_000261440, TM35_000271680, TM35_000232660, TM35_000222030, TM35_000182110, TM35_000201180, TM35_000171380, TM35_000172460, TM35_000161220, TM35_000161230, TM35_000161190, TM35_000162590, TM35_000152050, TM35_000142720, TM35_000132780, TM35_000132820, TM35_000122460, TM35_000091660, TM35_000092120, TM35_000082750, TM35_000062500, TM35_000054180, TM35_000053570, TM35_000021020, TM35_000023970, TM35_000012720, TM35_000013850, TM35_000011050, TM35_000014760, TM35_000016770 -> ABC transporters, and PDK/BCKDK protein kinase
TM35_002131000, TM35_001431000, TM35_000591070, TM35_000591110, TM35_000371690, TM35_000341750, TM35_000321970, TM35_000261440, TM35_000232660, TM35_000222030, TM35_000182110, TM35_000171380, TM35_000172460, TM35_000161220, TM35_000162590, TM35_000152050, TM35_000132780, TM35_000132820, TM35_000122460, TM35_000092120, TM35_000082750, TM35_000054180, TM35_000053570, TM35_000021020, TM35_000013850, TM35_000014760 -> ABC transporters
TM35_002131000, TM35_000591070, TM35_000591110, TM35_000371690, TM35_000341750, TM35_000321970, TM35_000261440, TM35_000232660, TM35_000222030, TM35_000182110, TM35_000171380, TM35_000162590, TM35_000152050, TM35_000132780, TM35_000122460, TM35_000082750, TM35_000054180, TM35_000053570, TM35_000021020, TM35_000013850, TM35_000014760 -> ABC transporter-like, ATP-binding domain
TM35_000591070, TM35_000591110, TM35_000371690, TM35_000341750, TM35_000321970, TM35_000261440, TM35_000232660, TM35_000182110, TM35_000162590, TM35_000152050, TM35_000132780, TM35_000122460, TM35_000053570, TM35_000021020, TM35_000013850, TM35_000014760 -> ABC transporters
TM35_000371690, TM35_000341750, TM35_000261440, TM35_000162590, TM35_000013850, TM35_000014760 -> ABC transporter family G domain, and ABC transporter transmembrane region
TM35_000591070, TM35_000321970, TM35_000232660, TM35_000152050, TM35_000122460, TM35_000053570 -> ABC transporter, and Type 1 protein exporter
TM35_002131000, TM35_000222030, TM35_000171380, TM35_000082750, TM35_000054180 -> Type 1 protein exporter
TM35_000431960, TM35_000401590, TM35_000271680, TM35_000201180, TM35_000161230, TM35_000142720, TM35_000091660, TM35_000062500, TM35_000023970, TM35_000012720, TM35_000011050, TM35_000016770 -> Mixed, incl. PDK/BCKDK protein kinase, and ABC-2 family transporter protein
TM35_000431960, TM35_000271680, TM35_000201180, TM35_000142720, TM35_000062500, TM35_000012720, TM35_000011050 -> Mixed, incl. Mitochondrial branched-chain alpha-ketoacid dehydrogenase kinase, and Oxidoreductase activity, acting on the CH-OH group of donors, oxygen as acceptor
TM35_000271010, TM35_000272240, TM35_000252000, TM35_000041170, TM35_000022060, TM35_000024650 -> Protein polyubiquitination, and Zinc finger C2H2 superfamily
TM35_000431930, TM35_000491050, TM35_000411960, TM35_000331280, TM35_000171620, TM35_000111170, TM35_000052450, TM35_000053150, TM35_000031250, TM35_000024570, TM35_000012850 -> Transition metal ion transport, and Copper ion binding
TM35_000171620, TM35_000111170, TM35_000052450, TM35_000031250, TM35_000024570 -> Cation efflux protein, and Peroxisome biogenesis factor 2/10
TM35_000361090, TM35_000201480, TM35_000152830, TM35_000071760, TM35_000052610, TM35_000043180, TM35_000043190, TM35_000041540, TM35_000043670, TM35_000035130, TM35_000023960 -> Xenobiotic transmembrane transporter activity, and Mitochondrial RNA processing
TM35_000361090, TM35_000152830, TM35_000071760, TM35_000043180, TM35_000035130 -> MatE, and Mitochondrial RNA processing
TM35_000631120, TM35_000631100, TM35_000361620, TM35_000341460, TM35_000221930, TM35_000212710, TM35_000102300, TM35_000071080, TM35_000071810, TM35_000081280, TM35_000033570, TM35_000033560, TM35_000015400, TM35_000014470 -> Mixed, incl. Magnesium ion homeostasis, and Protein-tyrosine phosphatase, catalytic
TM35_000631120, TM35_000631100, TM35_000102300, TM35_000071810, TM35_000033570, TM35_000033560 -> Magnesium ion homeostasis, and Host cell
TM35_000371970, TM35_000421170, TM35_000381960, TM35_000381080, TM35_000151140, TM35_000083240, TM35_000083250, TM35_000083010, TM35_000074170, TM35_000041390 -> Mixed, incl. Csn12 family, and Vitamin transport
TM35_000421170, TM35_000083240, TM35_000083250, TM35_000083010, TM35_000074170 -> Mixed, incl. RNA ligase activity, and Hsp90 protein binding
TM35_001211020, TM35_000831030, TM35_000831040, TM35_001011010, TM35_000861030, TM35_000941010, TM35_000851090, TM35_000911010, TM35_000601250, TM35_000601240, TM35_000461760, TM35_000391750, TM35_000332350, TM35_000302180, TM35_000062930, TM35_000062840, TM35_000041160, TM35_000041240, TM35_000022270, TM35_000015720 -> Reverse transcriptase (RNA-dependent DNA polymerase), and Vps51/Vps67
TM35_000831040, TM35_000861030, TM35_000911010, TM35_000601250, TM35_000601240, TM35_000461760, TM35_000332350, TM35_000302180, TM35_000062930, TM35_000062840, TM35_000041160, TM35_000022270, TM35_000015720 -> Reverse transcriptase (RNA-dependent DNA polymerase), and DNA/RNA polymerase superfamily
TM35_000911010, TM35_000601250, TM35_000062840, TM35_000022270, TM35_000015720 -> Reverse transcriptase (RNA-dependent DNA polymerase), and DNA/RNA polymerase superfamily
TM35_001211020, TM35_000831030, TM35_001011010, TM35_000941010, TM35_000851090, TM35_000391750 -> Reverse transcriptase (RNA-dependent DNA polymerase)
TM35_000531140, TM35_000361440, TM35_000341870, TM35_000311410, TM35_000351430, TM35_000351740, TM35_000292140, TM35_000271190, TM35_000232020, TM35_000222840, TM35_000212210, TM35_000221490, TM35_000172630, TM35_000162100, TM35_000151190, TM35_000172720, TM35_000162680, TM35_000131130, TM35_000112060, TM35_000112050, TM35_000112950, TM35_000091150, TM35_000082070, TM35_000074350, TM35_000075160, TM35_000061530, TM35_000054110, TM35_000043780, TM35_000043250, TM35_000042470, TM35_000043470, TM35_000044370, TM35_000034740, TM35_000024640, TM35_000012420, TM35_000023360, TM35_000015160 -> Mixed, incl. Photosynthesis, and EML4 and NUDC in mitotic spindle formation
TM35_000361440, TM35_000341870, TM35_000311410, TM35_000351430, TM35_000351740, TM35_000222840, TM35_000212210, TM35_000221490, TM35_000172630, TM35_000162100, TM35_000151190, TM35_000131130, TM35_000112950, TM35_000091150, TM35_000075160, TM35_000054110, TM35_000034740 -> Mixed, incl. Photosynthesis, and Malate transport
TM35_000361440, TM35_000341870, TM35_000351430, TM35_000351740, TM35_000222840, TM35_000212210, TM35_000172630, TM35_000151190, TM35_000131130, TM35_000112950, TM35_000054110 -> Mixed, incl. Photosynthesis, and Carbonate dehydratase activity
TM35_000341870, TM35_000351430, TM35_000351740, TM35_000222840, TM35_000212210, TM35_000172630 -> Photosynthesis, and Ran-binding protein Vid30/RanBPM/SPLA, SPRY domain
TM35_000311410, TM35_000221490, TM35_000162100, TM35_000091150, TM35_000034740 -> Malate transport, and Zinc finger, ZZ-type
TM35_000531140, TM35_000292140, TM35_000271190, TM35_000232020, TM35_000172720, TM35_000162680, TM35_000112060, TM35_000112050, TM35_000082070, TM35_000074350, TM35_000061530, TM35_000043780, TM35_000044370, TM35_000012420, TM35_000023360, TM35_000015160 -> Mixed, incl. EML4 and NUDC in mitotic spindle formation, and PH-BEACH domain
TM35_000531140, TM35_000292140, TM35_000271190, TM35_000172720, TM35_000112060, TM35_000112050, TM35_000082070, TM35_000074350, TM35_000043780, TM35_000044370, TM35_000012420 -> Mixed, incl. NudC family, and Rab3GAP catalytic subunit
TM35_000292140, TM35_000172720, TM35_000074350, TM35_000044370, TM35_000012420 -> NudC family, and Basal part of cell
TM35_000721130, TM35_000311240, TM35_000301030, TM35_000332160, TM35_000221650, TM35_000212470, TM35_000161020, TM35_000042410, TM35_000031170, TM35_000034720 -> GPN-loop GTPase, and PIH1, N-terminal
TM35_001781010, TM35_000421690, TM35_000381530, TM35_000351360, TM35_000301220, TM35_000202550, TM35_000131260, TM35_000123190, TM35_000042250, TM35_000013830 -> Mixed, incl. E3 ubiquitin-protein ligase MBR1/2-like, and Leucine Rich Repeat
TM35_000721130, TM35_000311240, TM35_000221650, TM35_000031170, TM35_000034720 -> PIH1, N-terminal, and Transcription corepressor activity
TM35_000381530, TM35_000202550, TM35_000131260, TM35_000042250, TM35_000013830 -> Mixed, incl. Leucine Rich Repeat, and E3 ubiquitin-protein ligase MBR1/2-like
TM35_002251000, TM35_000441640, TM35_000421450, TM35_000411710, TM35_000371960, TM35_000311780, TM35_000291100, TM35_000291050, TM35_000292250, TM35_000261490, TM35_000291410, TM35_000222460, TM35_000211380, TM35_000211570, TM35_000182380, TM35_000171780, TM35_000161030, TM35_000161410, TM35_000151850, TM35_000171310, TM35_000141370, TM35_000141360, TM35_000142450, TM35_000141890, TM35_000102360, TM35_000092850, TM35_000092590, TM35_000071930, TM35_000074370, TM35_000052710, TM35_000042510, TM35_000024190, TM35_000025050, TM35_000012260, TM35_000016450, TM35_000016580, TM35_000014170, TM35_000015670, TM35_000015870 -> Inositol phosphate metabolism
TM35_002251000, TM35_000371960, TM35_000291100, TM35_000291050, TM35_000292250, TM35_000261490, TM35_000291410, TM35_000222460, TM35_000211570, TM35_000182380, TM35_000171780, TM35_000161030, TM35_000161410, TM35_000151850, TM35_000171310, TM35_000141370, TM35_000141360, TM35_000142450, TM35_000141890, TM35_000092590, TM35_000071930, TM35_000074370, TM35_000052710, TM35_000042510, TM35_000024190, TM35_000012260, TM35_000016450, TM35_000016580, TM35_000014170, TM35_000015670, TM35_000015870 -> Inositol phosphate metabolism
TM35_000291100, TM35_000291050, TM35_000261490, TM35_000291410, TM35_000222460, TM35_000211570, TM35_000171780, TM35_000151850, TM35_000171310, TM35_000141370, TM35_000141360, TM35_000092590, TM35_000052710, TM35_000042510, TM35_000012260, TM35_000016450 -> Synthesis of PIPs at the Golgi membrane, and phosphatidylinositol-3,5-bisphosphate 3-phosphatase activity
TM35_000171310, TM35_000141370, TM35_000042510, TM35_000012260, TM35_000016450 -> phosphatidylinositol-3,5-bisphosphate 3-phosphatase activity, and Phosphatidylinositol kinase
